# Chromatin organisation > nucleosome remodeling > other chromatin remodeling activities

Organism: Durio zibethinus
Source: MapMan bin assignment (PLAZA 5.0)

Chromatin organisation > nucleosome remodeling > other chromatin remodeling activities > Rad54-like group (2):
Duzib052G0677 Duzib128G0174

Chromatin organisation > nucleosome remodeling > other chromatin remodeling activities > SSO1653-like group (7):
- Duzib106G0698
- Duzib052G0408
- Duzib114G0439
- Duzib187G1243
- Duzib128G0660
- Duzib177G0255
- Duzib138G0599

Chromatin organisation > nucleosome remodeling > other chromatin remodeling activities > Rad5/16-like group (7):
- Duzib052G0949
- Duzib128G1588
- Duzib168G1691
- Duzib192G0670
- Duzib212G0273
- Duzib235G0251
- Duzib251G0926

Identifier: 12.4.8
Parent bin: Chromatin organisation > nucleosome remodeling
Child terms with annotated genes: Chromatin organisation > nucleosome remodeling > other chromatin remodeling activities > Rad54-like group (2); Chromatin organisation > nucleosome remodeling > other chromatin remodeling activities > SSO1653-like group (7); Chromatin organisation > nucleosome remodeling > other chromatin remodeling activities > Rad5/16-like group (7)
